Prephenate biosynthesis in Amycolatopsis albispora

Class: Metabolic intermediate biosynthesis. Proteins placed by automatic annotation (unreviewed entries).

Sub-pathway: prephenate from chorismate
Step 1 of 1: chorismate mutase (EC 5.4.99.5). Genes: A4R43_36055 (A0A344LGM2)
  chorismate = prephenate [RHEA:13897]
